L-methionine biosynthesis via de novo pathway in Nitrosopumilus oxyclinae

Class: Amino-acid biosynthesis. Proteins placed by automatic annotation (unreviewed entries).

Sub-pathway: L-homoserine from L-aspartate
Step 1 of 3: aspartate kinase (EC 2.7.2.4). Genes: C5F49_08955 (A0A7D5R4P7)
  L-aspartate + ATP = 4-phospho-L-aspartate + ADP [RHEA:23776]

Not placed at a step:
Other members. Genes: C5F49_05455 (A0A7D5R915), asd (C5F49_08200, A0A7D5RBH5)
